XMP biosynthesis via salvage pathway in Bradyrhizobium pachyrhizi

Class: Purine metabolism. Proteins placed by automatic annotation (unreviewed entries).

Sub-pathway: XMP from xanthine
Step 1 of 1: xanthine phosphoribosyltransferase (EC 2.4.2.22); hypoxanthine phosphoribosyltransferase (EC 2.4.2.8). Genes: gpt (GPL21_24180, A0A844SMH8)
  XMP + diphosphate = xanthine + 5-phospho-alpha-D-ribose 1-diphosphate [RHEA:10800]
  GMP + diphosphate = guanine + 5-phospho-alpha-D-ribose 1-diphosphate [RHEA:25424]
  IMP + diphosphate = hypoxanthine + 5-phospho-alpha-D-ribose 1-diphosphate [RHEA:17973]
